L-phenylalanine biosynthesis in Delftia lacustris

Class: Amino-acid biosynthesis. Proteins placed by automatic annotation (unreviewed entries).

Sub-pathway: phenylpyruvate from prephenate
Step 1 of 1: prephenate dehydratase (EC 4.2.1.51); chorismate mutase (EC 5.4.99.5). Genes: pheA (I6G47_00635, A0A7T2YU32)
  prephenate + H(+) = 3-phenylpyruvate + CO2 + H2O [RHEA:21648]
  chorismate = prephenate [RHEA:13897]
